Organism: Lwoffella lincolnii. Proteins placed by automatic annotation (unreviewed entries).

Member: ribonucleoside-diphosphate reductase (EC 1.17.4.1). Genes: B0682_04315 (A0A1T0CHL0)
  a 2'-deoxyribonucleoside 5'-diphosphate + [thioredoxin]-disulfide + H2O = a ribonucleoside 5'-diphosphate + [thioredoxin]-dithiol [RHEA:23252]
Other members. Genes: B0682_04980 (A0A1T0CIU3)

Pathway: DNA replication (genetic information processing) in Lwoffella lincolnii.
